Organism: Actinidia chinensis
Source: MapMan bin assignment (PLAZA 5.0)

Genes assigned to this bin (3):
- Actinidia04257
- Actinidia05821
- Actinidia11447

MapMan bin: RNA biosynthesis > DNA-dependent RNA polymerase (Pol) complexes > Pol I-V shared regulatory components > subunit 8
Identifier: 15.1.6.6
Parent bin: RNA biosynthesis > DNA-dependent RNA polymerase (Pol) complexes > Pol I-V shared regulatory components
